Glycogen metabolism in Calothrix parasitica NIES-267

Class: Glycan biosynthesis. Proteins placed by automatic annotation (unreviewed entries).

Other members. Genes: NIES267_30180 (A0A1Z4LQL5)
